# Virion - Human immunodeficiency virus - Haliaeetus leucocephalus (bald eagle)
KEGG pathway hle03260
Organism: Haliaeetus leucocephalus (bald eagle) (Eukaryotes > Animals > Birds > Accipitriformes)
Derived from the reference map by orthology, which does not show that the pathway is active here.
Only part of this genome's gene assignments is listed here.
Class: Genetic Information Processing > Information processing in viruses

[Genes]
- 104828393: C-C chemokine receptor type 5-like [K04180]
- CXCR4 (104836529): C-X-C chemokine receptor type 4 [K04189]
- 104831770: T-cell surface glycoprotein CD4 [K06454]
- 104832586: C-type lectin domain family 4 member L/M [K06563]
